Pentose and glucuronate interconversion in Candidatus Halobonum tyrrellensis G22

Class: Carbohydrate metabolism. Proteins placed by automatic annotation (unreviewed entries).

Member: glucuronate isomerase (EC 5.3.1.12). Genes: K933_16372 (V4H8R4)
  D-glucuronate = D-fructuronate [RHEA:13049]
